Nitrate reduction (assimilation) in Fluviicoccus keumensis

Class: Nitrogen metabolism. Proteins placed by automatic annotation (unreviewed entries).

Other members. Genes: EV700_0006 (A0A4V2G6D3)
